# Tryptophan metabolism - Rhodococcus erythropolis CCM2595
KEGG pathway rey00380
Organism: Rhodococcus erythropolis CCM2595 (Prokaryotes > Bacteria > Actinomycetota > Rhodococcus)
Genes are placed on KEGG's reference pathway by orthology. The organism may not use every step.
Class: Metabolism > Amino acid metabolism

Tryptophan metabolism, tryptophan => kynurenine => 2-aminomuconate (module M00038, partly present):
1. L-Tryptophan => L-Formylkynurenine. L-Tryptophan + Oxygen <=> L-Formylkynurenine (R00678, EC 1.13.11.11). Catalysed by tryptophan 2,3-dioxygenase: O5Y_04465.
2. L-Formylkynurenine => L-Kynurenine. L-Formylkynurenine + H2O <=> Formate + L-Kynurenine (R01959, EC 3.5.1.9). Catalysed by arylformamidase: O5Y_26030.
3. L-Kynurenine => 3-Hydroxy-L-kynurenine. Reaction R01960. No gene is listed for this step.
4. 3-Hydroxy-L-kynurenine => 3-Hydroxyanthranilate. 3-Hydroxy-L-kynurenine + H2O <=> 3-Hydroxyanthranilate + L-Alanine (R02668, EC 3.7.1.3). Catalysed by kynureninase: O5Y_26025.
5. 3-Hydroxyanthranilate => 2-Amino-3-carboxymuconate semialdehyde. 3-Hydroxyanthranilate + Oxygen <=> 2-Amino-3-carboxymuconate semialdehyde (R02665, EC 1.13.11.6). Catalysed by 3-hydroxyanthranilate 3,4-dioxygenase: O5Y_02275.
6. 2-Amino-3-carboxymuconate semialdehyde => 2-Aminomuconate semialdehyde. 2-Amino-3-carboxymuconate semialdehyde <=> 2-Aminomuconate semialdehyde + CO2 (R04323, EC 4.1.1.45). Catalysed by aminocarboxymuconate-semialdehyde decarboxylase: O5Y_02280.
7. 2-Aminomuconate semialdehyde => 2-Aminomuconate. 2-Aminomuconate semialdehyde + NAD+ + H2O <=> 2-Aminomuconate + H+ + NADH (R03889, EC 1.2.1.32). Catalysed by aminomuconate-semialdehyde/2-hydroxymuconate-6-semialdehyde dehydrogenase: O5Y_02260.

Further reactions:
- 3-Hydroxyanthranilate => Cinnavalininate. 2 3-Hydroxyanthranilate + 4 Oxygen <=> Cinnavalininate + 2 Superoxide + 2 Hydrogen peroxide + 2 H+ (R02670, EC 1.11.1.21, 1.11.1.6). Catalysed by catalase: O5Y_02135, O5Y_27480; catalase-peroxidase: O5Y_05620.
- Indole-3-acetaldehyde => Indole-3-acetate. Indole-3-acetaldehyde + NAD+ + H2O <=> Indole-3-acetate + NADH + H+ (R02678, EC 1.2.1.3). Catalysed by aldehyde dehydrogenase (NAD+): O5Y_04985, O5Y_15585, O5Y_23385, O5Y_27370.
- (Indol-3-yl)acetamide => Indole-3-acetate. (Indol-3-yl)acetamide + H2O <=> Indole-3-acetate + Ammonia (R03096, EC 3.5.1.4). Catalysed by amidase: O5Y_00745, amiE (O5Y_02370), O5Y_17190, O5Y_17900, O5Y_23700, O5Y_25815, O5Y_27290, O5Y_27750, O5Y_27795, O5Y_28375, O5Y_28510.
- 3-Indoleacetonitrile => (Indol-3-yl)acetamide. (Indol-3-yl)acetamide <=> 3-Indoleacetonitrile + H2O (R04020, EC 4.2.1.84). Catalysed by nitrile hydratase subunit alpha: O5Y_28515; nitrile hydratase subunit beta: O5Y_28520.
- L-Formylkynurenine => Formylanthranilate. L-Formylkynurenine + H2O <=> Formylanthranilate + L-Alanine (R03936, EC 3.7.1.3). Catalysed by kynureninase: O5Y_26025.
- Formylanthranilate => Anthranilate. Formylanthranilate + H2O <=> Formate + Anthranilate (R00988, EC 3.5.1.9). Catalysed by arylformamidase: O5Y_26030.
- L-Kynurenine => Anthranilate. L-Kynurenine + H2O <=> Anthranilate + L-Alanine (R00987, EC 3.7.1.3). Catalysed by kynureninase: O5Y_26025.
- 3-Hydroxykynurenamine => 4,8-Dihydroxyquinoline. 3-Hydroxykynurenamine + Oxygen <=> 4,8-Dihydroxyquinoline + Ammonia + Hydrogen peroxide (R04907, EC 1.4.3.4). Catalysed by monoamine oxidase: O5Y_05870.
- 2-Oxoadipate => Glutaryl-CoA. 2-Oxoadipate + CoA + NAD+ <=> Glutaryl-CoA + CO2 + NADH + H+ (R01933, EC 1.2.1.-). Catalysed by dihydrolipoyl dehydrogenase: O5Y_07310, O5Y_21660, O5Y_28675.
- Glutaryl-CoA => Crotonoyl-CoA. Glutaryl-CoA + Electron-transferring flavoprotein <=> Crotonoyl-CoA + Reduced electron-transferring flavoprotein + CO2 (R02488, EC 1.3.8.6). Catalysed by glutaryl-CoA dehydrogenase: O5Y_22970.
- Crotonoyl-CoA => (S)-3-Hydroxybutanoyl-CoA. (S)-3-Hydroxybutanoyl-CoA <=> Crotonoyl-CoA + H2O (R03026, EC 4.2.1.17). Catalysed by enoyl-CoA hydratase: O5Y_11075, O5Y_18350; 3-hydroxyacyl-CoA dehydrogenase / enoyl-CoA hydratase / 3-hydroxybutyryl-CoA epimerase: O5Y_01865.
- (S)-3-Hydroxybutanoyl-CoA => Acetoacetyl-CoA. (S)-3-Hydroxybutanoyl-CoA + NAD+ <=> Acetoacetyl-CoA + NADH + H+ (R01975, EC 1.1.1.35). Catalysed by 3-hydroxyacyl-CoA dehydrogenase: O5Y_27070; 3-hydroxyacyl-CoA dehydrogenase / enoyl-CoA hydratase / 3-hydroxybutyryl-CoA epimerase: O5Y_01865.
- Acetoacetyl-CoA => Acetyl-CoA. 2 Acetyl-CoA <=> CoA + Acetoacetyl-CoA (R00238, EC 2.3.1.16, 2.3.1.9). Catalysed by acetyl-CoA C-acetyltransferase: O5Y_01045, O5Y_01860, O5Y_01960, O5Y_03960, O5Y_04120, O5Y_04145, O5Y_05080, O5Y_05530, O5Y_18045, O5Y_19980, O5Y_20385, O5Y_21125, O5Y_21130, O5Y_24180, O5Y_24525, O5Y_24640, O5Y_25125, O5Y_26115.
- 2-Aminomuconate => gamma-Oxalocrotonate. 2-Aminomuconate + H2O <=> gamma-Oxalocrotonate + Ammonia (R03887, EC 3.5.99.5). Catalysed by 2-aminomuconate deaminase: O5Y_02270.
- 5-Hydroxy-N-formylkynurenine => 5-Hydroxykynurenine. 5-Hydroxy-N-formylkynurenine + H2O <=> 5-Hydroxykynurenine + Formate (R04911, EC 3.5.1.9). Catalysed by arylformamidase: O5Y_26030.
- 5-Hydroxykynurenamine => 4,6-Dihydroxyquinoline. 5-Hydroxykynurenamine + H2O + Oxygen <=> 4,6-Dihydroxyquinoline + Ammonia + Hydrogen peroxide + H2O (R04908, EC 1.4.3.4). Catalysed by monoamine oxidase: O5Y_05870.
- Serotonin => 5-Hydroxyindoleacetaldehyde. Serotonin + H2O + Oxygen <=> 5-Hydroxyindoleacetaldehyde + Ammonia + Hydrogen peroxide (R02908, EC 1.4.3.4). Catalysed by monoamine oxidase: O5Y_05870.
- 5-Hydroxyindoleacetaldehyde => 5-Hydroxyindoleacetate. 5-Hydroxyindoleacetaldehyde + NAD+ + H2O <=> 5-Hydroxyindoleacetate + H+ + NADH (R04903, EC 1.2.1.3). Catalysed by aldehyde dehydrogenase (NAD+): O5Y_04985, O5Y_15585, O5Y_23385, O5Y_27370.
- Tryptamine => Indole-3-acetaldehyde. Tryptamine + H2O + Oxygen <=> Indole-3-acetaldehyde + Ammonia + Hydrogen peroxide (R02173, EC 1.4.3.4). Catalysed by monoamine oxidase: O5Y_05870.
